Glycerophospholipid metabolism in Yarrowia lipolytica CLIB122
Subsystem of eciYali (ecModels, model), a genome-scale metabolic model of Yarrowia lipolytica CLIB122. It holds 82 reactions and 30 genes.

reaction | equation | compartment | EC | gene rule | PMID
y000275: choline/ethanolaminephosphotransferase | CDP-ethanolamine + diglyceride → H+ + CMP + phosphatidylethanolamine | endoplasmic reticulum membrane | 2.7.8.1 | YALI0C10989g | -
y000859No1: phosphatidylethanolamine methyltransferase (No1) | S-adenosyl-L-methionine [endoplasmic reticulum membrane] + phosphatidylethanolamine [endoplasmic reticulum membrane] + 9.7012e-06 prot_Q6C6U9 [cytoplasm] → H+ [endoplasmic reticulum membrane] + S-adenosyl-L-homocysteine [endoplasmic reticulum membrane] + phosphatidyl-N-methylethanolamine [endoplasmic reticulum membrane] | several | - | YALI0E06061g | -
y000901No1: phospholipid methyltransferase (No1) | S-adenosyl-L-methionine [endoplasmic reticulum membrane] + phosphatidyl-N-methylethanolamine [endoplasmic reticulum membrane] + 3.9683e-05 prot_Q6C649 [cytoplasm] → H+ [endoplasmic reticulum membrane] + S-adenosyl-L-homocysteine [endoplasmic reticulum membrane] + phosphatidyl-N,N-dimethylethanolamine [endoplasmic reticulum membrane] | several | - | YALI0E12441g | -
y000900No1: phospholipid methyltransferase (No1) | S-adenosyl-L-methionine [endoplasmic reticulum membrane] + phosphatidyl-N,N-dimethylethanolamine [endoplasmic reticulum membrane] + 3.9683e-05 prot_Q6C649 [cytoplasm] → H+ [endoplasmic reticulum membrane] + S-adenosyl-L-homocysteine [endoplasmic reticulum membrane] + phosphatidylcholine [endoplasmic reticulum membrane] | several | - | YALI0E12441g | -
y103022No1: PC phospholipase B (No1) | H2O [endoplasmic reticulum membrane] + phosphatidylcholine [endoplasmic reticulum membrane] + 1.4065e-07 prot_Q6CF18 [cytoplasm] → H+ [endoplasmic reticulum membrane] + 1-acylglycerophosphocholine [endoplasmic reticulum membrane] + fatty acid [endoplasmic reticulum membrane] | several | - | YALI0B11044g | -
y103030No1: LPC phospholipase B (No1) | H2O [endoplasmic reticulum membrane] + 1-acylglycerophosphocholine [endoplasmic reticulum membrane] + 1.4065e-07 prot_Q6CF18 [cytoplasm] → H+ [endoplasmic reticulum membrane] + sn-glycero-3-phosphocholine [endoplasmic reticulum membrane] + fatty acid [endoplasmic reticulum membrane] | several | - | YALI0B11044g | -
y000277: cholinephosphotransferase | CDP-choline + diglyceride → H+ + CMP + phosphatidylcholine | endoplasmic reticulum membrane | 2.7.8.2 | YALI0C10989g | -
y000368No1: ethanolamine kinase (No1) | ATP + ethanolamine + 5.1071e-06 prot_Q6C5L9 → ADP + H+ + O-phosphoethanolamine | cytoplasm | - | YALI0E16907g | -
y000885No1: phosphoethanolamine cytidyltransferase (No1) | CTP + H+ + O-phosphoethanolamine + 0.00024155 prot_Q6CCV0 → CDP-ethanolamine + diphosphate | cytoplasm | - | YALI0C06303g | -
y000491No1: glycerol-3-phosphate dehydrogenase (NAD) (No1) | dihydroxyacetone phosphate + H+ + NADH + 7.1225e-07 prot_Q9UVF4 → glycerol 3-phosphate + NAD | cytoplasm | - | YALI0B02948g | -
y000493No1: glycerol-3-phosphate/dihydroxyacetone phosphate acyltransferase (No1) | dihydroxyacetone phosphate [endoplasmic reticulum membrane] + acyl-CoA [endoplasmic reticulum membrane] + 0.0030259 prot_Q6CDI7 [cytoplasm] → CoA [endoplasmic reticulum membrane] + acylglycerone phosphate [endoplasmic reticulum membrane] | several | - | YALI0C00209g | -
y000494No1: glycerol-3-phosphate/dihydroxyacetone phosphate acyltransferase (No1) | dihydroxyacetone phosphate [lipid particle] + acyl-CoA [lipid particle] + 0.0030259 prot_Q6CDI7 [cytoplasm] → CoA [lipid particle] + acylglycerone phosphate [lipid particle] | several | - | YALI0C00209g | -
y200009: acyldihydroxyacetonephosphate reductase | H+ + NADPH + acylglycerone phosphate → NADP(+) + 1-acyl-sn-glycerol 3-phosphate | lipid particle | - | - | -
y200009_REV: acyldihydroxyacetonephosphate reductase (reversible) | NADP(+) + 1-acyl-sn-glycerol 3-phosphate → H+ + NADPH + acylglycerone phosphate | lipid particle | - | - | -
y000495No1: glycerol-3-phosphate/dihydroxyacetone phosphate acyltransferase (No1) | glycerol 3-phosphate [endoplasmic reticulum membrane] + acyl-CoA [endoplasmic reticulum membrane] + 0.0030259 prot_Q6CDI7 [cytoplasm] → CoA [endoplasmic reticulum membrane] + 1-acyl-sn-glycerol 3-phosphate [endoplasmic reticulum membrane] | several | - | YALI0C00209g | -
y000497No1: glycerophosphodiester phosphodiesterase (glycerophosphocholine) (No1) | H2O + sn-glycero-3-phosphocholine + 8.4175e-05 prot_Q6C3R1 → choline + glycerol 3-phosphate + H+ | cytoplasm | - | YALI0E32791g | -
y000273No1: choline kinase (No1) | ATP + choline + 0.00010893 prot_Q6C5L9 → ADP + choline phosphate + H+ | cytoplasm | - | YALI0E16907g | -
y000274No1: choline phosphate cytididyltransferase (No1) | choline phosphate + CTP + H+ + 8.3417e-06 prot_Q6C8N4 → CDP-choline + diphosphate | cytoplasm | - | YALI0D18271g | -
y000877No1: phosphatidylserine decarboxylase (No1) | H+ [mitochondrial membrane] + phosphatidyl-L-serine [mitochondrial membrane] + 0.0052083 prot_Q6C893 [cytoplasm] → CO2 [mitochondrial membrane] + phosphatidylethanolamine [mitochondrial membrane] | several | - | YALI0D21604g | -
y000878No1: phosphatidylserine decarboxylase (No1) | H+ [Golgi membrane] + phosphatidyl-L-serine [Golgi membrane] + 0.0052083 prot_Q6CAE7 [cytoplasm] → CO2 [Golgi membrane] + phosphatidylethanolamine [Golgi membrane] | several | - | YALI0D03480g | -
y000879No1: phosphatidylserine decarboxylase (No1) | H+ [vacuolar membrane] + phosphatidyl-L-serine [vacuolar membrane] + 0.0052083 prot_Q6CAE7 [cytoplasm] → CO2 [vacuolar membrane] + phosphatidylethanolamine [vacuolar membrane] | several | - | YALI0D03480g | -
y000899No1: phospholipase D (No1) | H2O [cell envelope] + phosphatidylcholine [cell envelope] + 0.00029869 prot_Q6C5D8 [cytoplasm] → choline [cell envelope] + H+ [cell envelope] + phosphatidate [cell envelope] | several | - | YALI0E18898g | -
arm_y103034: PC phospholipase B (arm) | H2O + phosphatidylcholine → pmet_y103034 | cell envelope | - | YALI0E16060g or YALI0D08206g or YALI0B01771g or YALI0E22462g | -
y103034No1: PC phospholipase B (No1) | pmet_y103034 [cell envelope] + 1.4065e-07 prot_Q6C5Q6 [cytoplasm] → H+ [cell envelope] + 1-acylglycerophosphocholine [cell envelope] + fatty acid [cell envelope] | several | - | YALI0E16060g | -
arm_y103042: LPC phospholipase B (arm) | H2O + 1-acylglycerophosphocholine → pmet_y103042 | cell envelope | - | YALI0E16060g or YALI0D08206g or YALI0B01771g or YALI0E22462g | -
y103042No1: LPC phospholipase B (No1) | 1.4065e-07 prot_Q6C5Q6 [cytoplasm] + pmet_y103042 [cell envelope] → H+ [cell envelope] + sn-glycero-3-phosphocholine [cell envelope] + fatty acid [cell envelope] | several | - | YALI0E16060g | -
y103042No2: LPC phospholipase B (No2) | 1.4065e-07 prot_Q6C9U9 [cytoplasm] + pmet_y103042 [cell envelope] → H+ [cell envelope] + sn-glycero-3-phosphocholine [cell envelope] + fatty acid [cell envelope] | several | - | YALI0D08206g | -
y103042No3: LPC phospholipase B (No3) | 1.4065e-07 prot_B5FVA8 [cytoplasm] + pmet_y103042 [cell envelope] → H+ [cell envelope] + sn-glycero-3-phosphocholine [cell envelope] + fatty acid [cell envelope] | several | - | YALI0B01771g | -
y103042No4: LPC phospholipase B (No4) | 1.4065e-07 prot_Q6C4Z3 [cytoplasm] + pmet_y103042 [cell envelope] → H+ [cell envelope] + sn-glycero-3-phosphocholine [cell envelope] + fatty acid [cell envelope] | several | - | YALI0E22462g | -
y103034No2: PC phospholipase B (No2) | pmet_y103034 [cell envelope] + 1.4065e-07 prot_Q6C9U9 [cytoplasm] → H+ [cell envelope] + 1-acylglycerophosphocholine [cell envelope] + fatty acid [cell envelope] | several | - | YALI0D08206g | -
y103034No3: PC phospholipase B (No3) | pmet_y103034 [cell envelope] + 1.4065e-07 prot_B5FVA8 [cytoplasm] → H+ [cell envelope] + 1-acylglycerophosphocholine [cell envelope] + fatty acid [cell envelope] | several | - | YALI0B01771g | -
y103034No4: PC phospholipase B (No4) | pmet_y103034 [cell envelope] + 1.4065e-07 prot_Q6C4Z3 [cytoplasm] → H+ [cell envelope] + 1-acylglycerophosphocholine [cell envelope] + fatty acid [cell envelope] | several | - | YALI0E22462g | -
arm_y103046: PE phospholipase B (arm) | H2O + phosphatidylethanolamine → pmet_y103046 | cell envelope | - | YALI0E16060g or YALI0D08206g or YALI0B01771g or YALI0E22462g | -
y103046No1: PE phospholipase B (No1) | 1.4065e-07 prot_Q6C5Q6 [cytoplasm] + pmet_y103046 [cell envelope] → H+ [cell envelope] + fatty acid [cell envelope] + 1-acylglycerophosphoethanolamine [cell envelope] | several | - | YALI0E16060g | -
arm_y103054: LPE phospholipase B (arm) | H2O + 1-acylglycerophosphoethanolamine → pmet_y103054 | cell envelope | - | YALI0E16060g or YALI0D08206g or YALI0B01771g or YALI0E22462g | -
y103054No1: LPE phospholipase B (No1) | 1.4065e-07 prot_Q6C5Q6 [cytoplasm] + pmet_y103054 [cell envelope] → H+ [cell envelope] + sn-glycero-3-phosphoethanolamine [cell envelope] + fatty acid [cell envelope] | several | - | YALI0E16060g | -
y103054No2: LPE phospholipase B (No2) | 1.4065e-07 prot_Q6C9U9 [cytoplasm] + pmet_y103054 [cell envelope] → H+ [cell envelope] + sn-glycero-3-phosphoethanolamine [cell envelope] + fatty acid [cell envelope] | several | - | YALI0D08206g | -
y103054No3: LPE phospholipase B (No3) | 1.4065e-07 prot_B5FVA8 [cytoplasm] + pmet_y103054 [cell envelope] → H+ [cell envelope] + sn-glycero-3-phosphoethanolamine [cell envelope] + fatty acid [cell envelope] | several | - | YALI0B01771g | -
y103054No4: LPE phospholipase B (No4) | 1.4065e-07 prot_Q6C4Z3 [cytoplasm] + pmet_y103054 [cell envelope] → H+ [cell envelope] + sn-glycero-3-phosphoethanolamine [cell envelope] + fatty acid [cell envelope] | several | - | YALI0E22462g | -
y103046No2: PE phospholipase B (No2) | 1.4065e-07 prot_Q6C9U9 [cytoplasm] + pmet_y103046 [cell envelope] → H+ [cell envelope] + fatty acid [cell envelope] + 1-acylglycerophosphoethanolamine [cell envelope] | several | - | YALI0D08206g | -
y103046No3: PE phospholipase B (No3) | 1.4065e-07 prot_B5FVA8 [cytoplasm] + pmet_y103046 [cell envelope] → H+ [cell envelope] + fatty acid [cell envelope] + 1-acylglycerophosphoethanolamine [cell envelope] | several | - | YALI0B01771g | -
y103046No4: PE phospholipase B (No4) | 1.4065e-07 prot_Q6C4Z3 [cytoplasm] + pmet_y103046 [cell envelope] → H+ [cell envelope] + fatty acid [cell envelope] + 1-acylglycerophosphoethanolamine [cell envelope] | several | - | YALI0E22462g | -
arm_y103058: PS phospholipase B (arm) | H2O + phosphatidyl-L-serine → pmet_y103058 | cell envelope | - | YALI0E16060g or YALI0D08206g or YALI0B01771g or YALI0E22462g | -
y103058No1: PS phospholipase B (No1) | 1.4065e-07 prot_Q6C5Q6 [cytoplasm] + pmet_y103058 [cell envelope] → H+ [cell envelope] + fatty acid [cell envelope] + 1-acylglycerophosphoserine [cell envelope] | several | - | YALI0E16060g | -
arm_y103066: LPS phospholipase B (arm) | H2O + 1-acylglycerophosphoserine → pmet_y103066 | cell envelope | - | YALI0E16060g or YALI0D08206g or YALI0B01771g or YALI0E22462g | -
y103066No1: LPS phospholipase B (No1) | 1.4065e-07 prot_Q6C5Q6 [cytoplasm] + pmet_y103066 [cell envelope] → H+ [cell envelope] + sn-glycero-3-phosphoserine [cell envelope] + fatty acid [cell envelope] | several | - | YALI0E16060g | -
y103066No2: LPS phospholipase B (No2) | 1.4065e-07 prot_Q6C9U9 [cytoplasm] + pmet_y103066 [cell envelope] → H+ [cell envelope] + sn-glycero-3-phosphoserine [cell envelope] + fatty acid [cell envelope] | several | - | YALI0D08206g | -
y103066No3: LPS phospholipase B (No3) | 1.4065e-07 prot_B5FVA8 [cytoplasm] + pmet_y103066 [cell envelope] → H+ [cell envelope] + sn-glycero-3-phosphoserine [cell envelope] + fatty acid [cell envelope] | several | - | YALI0B01771g | -
y103066No4: LPS phospholipase B (No4) | 1.4065e-07 prot_Q6C4Z3 [cytoplasm] + pmet_y103066 [cell envelope] → H+ [cell envelope] + sn-glycero-3-phosphoserine [cell envelope] + fatty acid [cell envelope] | several | - | YALI0E22462g | -
y103058No2: PS phospholipase B (No2) | 1.4065e-07 prot_Q6C9U9 [cytoplasm] + pmet_y103058 [cell envelope] → H+ [cell envelope] + fatty acid [cell envelope] + 1-acylglycerophosphoserine [cell envelope] | several | - | YALI0D08206g | -
y103058No3: PS phospholipase B (No3) | 1.4065e-07 prot_B5FVA8 [cytoplasm] + pmet_y103058 [cell envelope] → H+ [cell envelope] + fatty acid [cell envelope] + 1-acylglycerophosphoserine [cell envelope] | several | - | YALI0B01771g | -
y103058No4: PS phospholipase B (No4) | 1.4065e-07 prot_Q6C4Z3 [cytoplasm] + pmet_y103058 [cell envelope] → H+ [cell envelope] + fatty acid [cell envelope] + 1-acylglycerophosphoserine [cell envelope] | several | - | YALI0E22462g | -
arm_y103070: PI phospholipase B (arm) | H2O + 1-phosphatidyl-1D-myo-inositol → pmet_y103070 | cell envelope | - | YALI0E16060g or YALI0D08206g or YALI0B01771g or YALI0E22462g | -
y103070No1: PI phospholipase B (No1) | 1.4065e-07 prot_Q6C5Q6 [cytoplasm] + pmet_y103070 [cell envelope] → H+ [cell envelope] + fatty acid [cell envelope] + 1-acylglycerophosphoinositol [cell envelope] | several | - | YALI0E16060g | -
arm_y103078: LPI phospholipase B (arm) | H2O + 1-acylglycerophosphoinositol → pmet_y103078 | cell envelope | - | YALI0E16060g or YALI0D08206g or YALI0B01771g or YALI0E22462g | -
y103078No1: LPI phospholipase B (No1) | 1.4065e-07 prot_Q6C5Q6 [cytoplasm] + pmet_y103078 [cell envelope] → H+ [cell envelope] + 1-(sn-glycero-3-phospho)-1D-myo-inositol [cell envelope] + fatty acid [cell envelope] | several | - | YALI0E16060g | -
y103078No2: LPI phospholipase B (No2) | 1.4065e-07 prot_Q6C9U9 [cytoplasm] + pmet_y103078 [cell envelope] → H+ [cell envelope] + 1-(sn-glycero-3-phospho)-1D-myo-inositol [cell envelope] + fatty acid [cell envelope] | several | - | YALI0D08206g | -
y103078No3: LPI phospholipase B (No3) | 1.4065e-07 prot_B5FVA8 [cytoplasm] + pmet_y103078 [cell envelope] → H+ [cell envelope] + 1-(sn-glycero-3-phospho)-1D-myo-inositol [cell envelope] + fatty acid [cell envelope] | several | - | YALI0B01771g | -
y103078No4: LPI phospholipase B (No4) | 1.4065e-07 prot_Q6C4Z3 [cytoplasm] + pmet_y103078 [cell envelope] → H+ [cell envelope] + 1-(sn-glycero-3-phospho)-1D-myo-inositol [cell envelope] + fatty acid [cell envelope] | several | - | YALI0E22462g | -
y103070No2: PI phospholipase B (No2) | 1.4065e-07 prot_Q6C9U9 [cytoplasm] + pmet_y103070 [cell envelope] → H+ [cell envelope] + fatty acid [cell envelope] + 1-acylglycerophosphoinositol [cell envelope] | several | - | YALI0D08206g | -
y103070No3: PI phospholipase B (No3) | 1.4065e-07 prot_B5FVA8 [cytoplasm] + pmet_y103070 [cell envelope] → H+ [cell envelope] + fatty acid [cell envelope] + 1-acylglycerophosphoinositol [cell envelope] | several | - | YALI0B01771g | -
y103070No4: PI phospholipase B (No4) | 1.4065e-07 prot_Q6C4Z3 [cytoplasm] + pmet_y103070 [cell envelope] → H+ [cell envelope] + fatty acid [cell envelope] + 1-acylglycerophosphoinositol [cell envelope] | several | - | YALI0E22462g | -
y103224No1: DGPP phosphatase (No1) | H2O [vacuolar membrane] + 1,2-diacylglycerol 3-diphosphate [vacuolar membrane] + 7.8468e-07 prot_Q6CEM4 [cytoplasm] → phosphate [vacuolar membrane] + H+ [vacuolar membrane] + phosphatidate [vacuolar membrane] | several | - | YALI0B14531g | -
y103244No1: lysoPA phosphatase, vacuolar membrane (No1) | H2O [vacuolar membrane] + 1-acyl-sn-glycerol 3-phosphate [vacuolar membrane] + 7.8468e-07 prot_Q6CEM4 [cytoplasm] → phosphate [vacuolar membrane] + 1-monoglyceride [vacuolar membrane] | several | - | YALI0B14531g | -
y103316No1: PC phospholipase A2, lipid particle (No1) | H2O [lipid particle] + phosphatidylcholine [lipid particle] + 1.7751e-08 prot_Q6C282 [cytoplasm] → H+ [lipid particle] + fatty acid [lipid particle] + 1-acylglycerophosphocholine [lipid particle] | several | - | YALI0F10010g | -
y103324No1: PE phospholipase A2, lipid particle (No1) | H2O [lipid particle] + phosphatidylethanolamine [lipid particle] + 1.7751e-08 prot_Q6C282 [cytoplasm] → H+ [lipid particle] + fatty acid [lipid particle] + 1-acylglycerophosphoethanolamine [lipid particle] | several | - | YALI0F10010g | -
y000251No1: cardiolipin synthase (No1) | CDP-diacylglycerol [mitochondrial membrane] + phosphatidylglycerol [mitochondrial membrane] + 0.13537 prot_Q6C0K8 [cytoplasm] → H+ [mitochondrial membrane] + CMP [mitochondrial membrane] + cardiolipin [mitochondrial membrane] | several | - | YALI0F23837g | -
y102584No1: CL phospholipase (No1) | H2O [mitochondrial membrane] + cardiolipin [mitochondrial membrane] + 1.7751e-08 prot_Q6C8Q4 [cytoplasm] → H+ [mitochondrial membrane] + monolysocardiolipin [mitochondrial membrane] + fatty acid [mitochondrial membrane] | several | - | YALI0D17842g | -
y102620No1: MLCL:PC acyltransferase (No1) | phosphatidylcholine [mitochondrial membrane] + monolysocardiolipin [mitochondrial membrane] + 2.0129e-05 prot_Q6CBZ7 [cytoplasm] → cardiolipin [mitochondrial membrane] + 1-acylglycerophosphocholine [mitochondrial membrane] | several | - | YALI0C14036g | -
y102620_REVNo1: MLCL:PC acyltransferase (reversible) (No1) | cardiolipin [mitochondrial membrane] + 1-acylglycerophosphocholine [mitochondrial membrane] + 2.0129e-05 prot_Q6CBZ7 [cytoplasm] → phosphatidylcholine [mitochondrial membrane] + monolysocardiolipin [mitochondrial membrane] | several | - | YALI0C14036g | -
y000257No1: CDP-diacylglycerol synthase (No1) | H+ [endoplasmic reticulum membrane] + CTP [endoplasmic reticulum membrane] + phosphatidate [endoplasmic reticulum membrane] + 3.1141e-05 prot_Q6C5X0 [cytoplasm] → diphosphate [endoplasmic reticulum membrane] + CDP-diacylglycerol [endoplasmic reticulum membrane] | several | - | YALI0E14443g | -
y000875No1: phosphatidylinositol synthase (No1) | myo-inositol [endoplasmic reticulum membrane] + CDP-diacylglycerol [endoplasmic reticulum membrane] + 0.00061275 prot_Q6C104 [cytoplasm] → H+ [endoplasmic reticulum membrane] + CMP [endoplasmic reticulum membrane] + 1-phosphatidyl-1D-myo-inositol [endoplasmic reticulum membrane] | several | - | YALI0F20328g | -
y000880No1: PS synthase (No1) | L-serine [endoplasmic reticulum membrane] + CDP-diacylglycerol [endoplasmic reticulum membrane] + 8.547e-07 prot_Q6C9T5 [cytoplasm] → H+ [endoplasmic reticulum membrane] + CMP [endoplasmic reticulum membrane] + phosphatidyl-L-serine [endoplasmic reticulum membrane] | several | - | YALI0D08514g | -
y000257_REVNo1: CDP-diacylglycerol synthase (reversible) (No1) | diphosphate [endoplasmic reticulum membrane] + CDP-diacylglycerol [endoplasmic reticulum membrane] + 3.1141e-05 prot_Q6C5X0 [cytoplasm] → H+ [endoplasmic reticulum membrane] + CTP [endoplasmic reticulum membrane] + phosphatidate [endoplasmic reticulum membrane] | several | - | YALI0E14443g | -
y102512No1: DAG kinase (No1) | CTP [endoplasmic reticulum membrane] + diglyceride [endoplasmic reticulum membrane] + 1.3889e-05 prot_Q6C158 [cytoplasm] → H+ [endoplasmic reticulum membrane] + CDP [endoplasmic reticulum membrane] + phosphatidate [endoplasmic reticulum membrane] | several | - | YALI0F19052g | -
y000258No1: CDP-diacylglycerol synthase (No1) | CTP [mitochondrial membrane] + H+ [mitochondrial membrane] + phosphatidate [mitochondrial membrane] + 3.1141e-05 prot_Q6C5X0 [cytoplasm] → diphosphate [mitochondrial membrane] + CDP-diacylglycerol [mitochondrial membrane] | several | - | YALI0E14443g | -
y000860No1: phosphatidylglycerolphosphate synthase (No1) | glycerol 3-phosphate [mitochondrial membrane] + CDP-diacylglycerol [mitochondrial membrane] + 0.00011871 prot_Q6C5Y3 [cytoplasm] → H+ [mitochondrial membrane] + CMP [mitochondrial membrane] + 3-(3-sn-phosphatidyl)-sn-glycerol 1-phosphate [mitochondrial membrane] | several | - | YALI0E14102g | -
y102542No1: PGP phosphatase (No1) | H2O [mitochondrial membrane] + 3-(3-sn-phosphatidyl)-sn-glycerol 1-phosphate [mitochondrial membrane] + 1.1574e-05 prot_Q6CH12 [cytoplasm] → phosphate [mitochondrial membrane] + phosphatidylglycerol [mitochondrial membrane] | several | - | YALI0A14157g | -
y103098No1: PG phospholipase C (No1) | H2O [mitochondrial membrane] + phosphatidylglycerol [mitochondrial membrane] + 1.3228e-05 prot_Q6C2F9 [cytoplasm] → H+ [mitochondrial membrane] + glycerol 3-phosphate [mitochondrial membrane] + diglyceride [mitochondrial membrane] | several | - | YALI0F08217g | -
y000258_REVNo1: CDP-diacylglycerol synthase (reversible) (No1) | diphosphate [mitochondrial membrane] + CDP-diacylglycerol [mitochondrial membrane] + 3.1141e-05 prot_Q6C5X0 [cytoplasm] → CTP [mitochondrial membrane] + H+ [mitochondrial membrane] + phosphatidate [mitochondrial membrane] | several | - | YALI0E14443g | -
y000490No1: glycerol-3-phosphate dehydrogenase (fad) (No1) | FAD [mitochondrion] + glycerol 3-phosphate [mitochondrion] + 8.3417e-06 prot_Q6CEQ0 [cytoplasm] → dihydroxyacetone phosphate [mitochondrion] + FADH2 [mitochondrion] | several | - | YALI0B13970g | -
y000492No1: glycerol-3-phosphate dehydrogenase (NAD) (No1) | dihydroxyacetone phosphate [mitochondrion] + H+ [mitochondrion] + NADH [mitochondrion] + 7.1225e-07 prot_Q9UVF4 [cytoplasm] → glycerol 3-phosphate [mitochondrion] + NAD [mitochondrion] | several | - | YALI0B02948g | -